Betaine biosynthesis via choline pathway in Ochrobactrum quorumnocens

Class: Amine and polyamine biosynthesis. Proteins placed by automatic annotation (unreviewed entries).

Sub-pathway: betaine from betaine aldehyde
Step 1 of 1: betaine-aldehyde dehydrogenase (EC 1.2.1.8); choline dehydrogenase (EC 1.1.99.1). Genes: betA (F3W84_02745, A0A248UI61)
  betaine aldehyde + NAD(+) + H2O = glycine betaine + NADH + 2 H(+) [RHEA:15305]
  choline + A = betaine aldehyde + AH2 [RHEA:17433]
Step 1 of 1: betaine-aldehyde dehydrogenase (EC 1.2.1.8). Genes: betB (F3W84_02740, A0A5N1K4Z3)
  betaine aldehyde + NAD(+) + H2O = glycine betaine + NADH + 2 H(+) [RHEA:15305]
  betaine aldehyde + NADP(+) + H2O = glycine betaine + NADPH + 2 H(+) [RHEA:30067]

Not placed at a step:
Other members. Genes: betI (F3W84_02750, A0A248UJ36)
